Sulfur metabolism - Phaeobacter porticola
KEGG pathway php00920
Organism: Phaeobacter porticola (Prokaryotes > Bacteria > Alphaproteobacteria > Phaeobacter)
Projected from a reference pathway through KEGG orthologs, so not all of it need apply to this organism.
Class: Metabolism > Energy metabolism

Cysteine biosynthesis, serine => cysteine (module M00021, complete in this genome)
1. L-Serine => O-Acetyl-L-serine. L-Serine + Acetyl-CoA <=> O-Acetyl-L-serine + CoA (R00586, EC 2.3.1.30). Catalysed by serine O-acetyltransferase: PhaeoP97_01781.
2. O-Acetyl-L-serine + Hydrogen sulfide => L-Cysteine. O-Acetyl-L-serine + Hydrogen sulfide <=> L-Cysteine + Acetate (R00897, EC 2.5.1.47). Catalysed by cysteine synthase: cysK (PhaeoP97_01392).

Dimethylsulfoniopropionate (DMSP) degradation, demethylation pathway, DMSP => methanethiol (module M00990, partly present)
1. S,S-Dimethyl-beta-propiothetin => 3-(Methylthio)propanoate. Reaction R10333. No gene is listed for this step.
2. 3-(Methylthio)propanoate => 3-(Methylthio)propanoyl-CoA. ATP + 3-(Methylthio)propanoate + CoA <=> AMP + Diphosphate + 3-(Methylthio)propanoyl-CoA (R10820, EC 6.2.1.44). Catalysed by 3-(methylthio)propionyl---CoA ligase: PhaeoP97_01196, alkK2 (PhaeoP97_03392).
3. 3-(Methylthio)propanoyl-CoA => 3-(Methylthio)acryloyl-CoA. 3-(Methylthio)propanoyl-CoA + Acceptor <=> 3-(Methylthio)acryloyl-CoA + Reduced acceptor (R11130, EC 1.3.99.41). Catalysed by 3-(methylsulfanyl)propanoyl-CoA dehydrogenase: PhaeoP97_01204, PhaeoP97_03045, PhaeoP97_03686.
4. 3-(Methylthio)acryloyl-CoA => Methanethiol + Acetaldehyde. 3-(Methylthio)acryloyl-CoA + 2 H2O <=> Acetaldehyde + Methanethiol + CoA + CO2 (R10936, EC 4.2.1.155). Catalysed by (methylthio)acryloyl-CoA hydratase: PhaeoP97_03685.

Further reactions
- Sulfate <=> Adenylyl sulfate. ATP + Sulfate <=> Diphosphate + Adenylyl sulfate (R00529, EC 2.7.7.4). Catalysed by sulfate adenylyltransferase: PhaeoP97_02351.
- 3'-Phosphoadenylyl sulfate => Sulfite. Thioredoxin + 3'-Phosphoadenylyl sulfate <=> Thioredoxin disulfide + Sulfite + Adenosine 3',5'-bisphosphate (R02021, EC 1.8.4.8). Catalysed by phosphoadenosine phosphosulfate reductase: cysH (PhaeoP97_02073).
- Sulfite <=> Hydrogen sulfide. Hydrogen sulfide + 3 NADP+ + 3 H2O <=> Sulfite + 3 NADPH + 3 H+ (R00858, EC 1.8.1.2). Catalysed by sulfite reductase (NADPH) hemoprotein beta-component: PhaeoP97_02072.
- Thiosulfate => Sulfate. Thiosulfate + 5 H2O + 8 Ferricytochrome c <=> 2 Sulfate + 8 Ferrocytochrome c + 10 H+ (R10151). Catalysed by L-cysteine S-thiosulfotransferase: soxA2 (PhaeoP97_01241); L-cysteine S-thiosulfotransferase: soxX (PhaeoP97_01238); S-sulfosulfanyl-L-cysteine sulfohydrolase: soxB2 (PhaeoP97_01242); sulfane dehydrogenase subunit SoxC: soxC (PhaeoP97_01243); sulfur-oxidizing protein SoxY: soxY (PhaeoP97_01239); sulfur-oxidizing protein SoxZ: soxZ (PhaeoP97_01240); S-disulfanyl-L-cysteine oxidoreductase SoxD: soxD2 (PhaeoP97_01244).
- S,S-Dimethyl-beta-propiothetin <=> Dimethyl sulfide + Acrylic acid (R02574, EC 4.4.1.3). Catalysed by dimethylpropiothetin dethiomethylase: dddP (PhaeoP97_01911).
- 3'-Phosphoadenylyl sulfate => Adenylyl sulfate. 3'-Phosphoadenylyl sulfate + H2O <=> Adenylyl sulfate + Orthophosphate (R00508, EC 3.1.3.7). Catalysed by 3'(2'), 5'-bisphosphate nucleotidase: cysQ (PhaeoP97_03499).
- O-Succinyl-L-homoserine + Hydrogen sulfide => Succinate + L-Homocysteine. O-Succinyl-L-homoserine + Hydrogen sulfide <=> L-Homocysteine + Succinate (R01288, EC 2.5.1.-). Catalysed by O-succinylhomoserine sulfhydrylase: metZ (PhaeoP97_02224).
- Sulfite => Sulfate. Sulfite + Quinone + H2O <=> Sulfate + Hydroquinone (R11487, EC 1.8.5.6). Catalysed by sulfite dehydrogenase (quinone) subunit SoeA: PhaeoP97_00618; sulfite dehydrogenase (quinone) subunit SoeB: PhaeoP97_00616; sulfite dehydrogenase (quinone) subunit SoeC: PhaeoP97_00615.
- Methanethiol => Hydrogen sulfide. Methanethiol + Oxygen + H2O <=> Hydrogen sulfide + Formaldehyde + Hydrogen peroxide (R01851, EC 1.8.3.4). Catalysed by methanethiol oxidase: PhaeoP97_02476.
- Thiosulfate => Sulfite. Thiosulfate + Cyanide ion <=> Sulfite + Thiocyanate (R01931, EC 2.8.1.1). Catalysed by thiosulfate/3-mercaptopyruvate sulfurtransferase: PhaeoP97_00563.
- L-Homoserine => O-Succinyl-L-homoserine. Succinyl-CoA + L-Homoserine <=> CoA + O-Succinyl-L-homoserine (R01777, EC 2.3.1.46). Catalysed by homoserine O-succinyltransferase/O-acetyltransferase: metA (PhaeoP97_01455).
- Alkanesulfonate => Sulfite. Alkanesulfonate + Reduced FMN + Oxygen <=> Aldehyde + FMN + Sulfite + H2O (R07210, EC 1.14.14.5). Catalysed by alkanesulfonate monooxygenase: PhaeoP97_01377.
- Methanesulfonic acid => Sulfite. Methanesulfonic acid + Reduced FMN + Oxygen <=> FMN + Sulfite + H2O + Formaldehyde (R10206, EC 1.14.14.34, 1.14.14.5). Catalysed by alkanesulfonate monooxygenase: PhaeoP97_01377.

Modules complete in this genome
- Cysteine biosynthesis, serine => cysteine (M00021)
- Sulfur oxidation, SOX system, thiosulfate => sulfate (M00595)
